# Glutathione metabolism - Croceibacterium atlanticum
KEGG pathway aay00480
Organism: Croceibacterium atlanticum (Prokaryotes > Bacteria > Alphaproteobacteria > Croceibacterium)
The steps and any description are KEGG's general ones. This genome's genes are matched to them by orthology.
Class: Metabolism > Metabolism of other amino acids

Glutathione biosynthesis, glutamate => glutathione (module M00118, complete in this genome):
Step 1: L-Glutamate => gamma-L-Glutamyl-L-cysteine. ATP + L-Glutamate + L-Cysteine <=> ADP + Orthophosphate + gamma-L-Glutamyl-L-cysteine (R00894, EC 6.3.2.2). Catalysed by glutamate---cysteine ligase: gshA (WYH_01247).
Step 2: gamma-L-Glutamyl-L-cysteine => Glutathione. ATP + gamma-L-Glutamyl-L-cysteine + Glycine <=> ADP + Orthophosphate + Glutathione (R00497, EC 6.3.2.3). Catalysed by glutathione synthase: gshB (WYH_00511).

Further reactions:
* 5-Oxoproline => L-Glutamate. ATP + 5-Oxoproline + 2 H2O <=> ADP + Orthophosphate + L-Glutamate (R00251, EC 3.5.2.9). Catalysed by 5-oxoprolinase (ATP-hydrolysing): apc3 (WYH_02976).
* NADPH + Glutathione disulfide => NADP+ + Glutathione. 2 Glutathione + NADP+ <=> Glutathione disulfide + NADPH + H+ (R00115, EC 1.8.1.7). Catalysed by glutathione reductase (NADPH): garB_1 (WYH_00731), garB_2 (WYH_01891).
* Glutathione => Cys-Gly + L-Glutamate. Glutathione + H2O <=> Cys-Gly + L-Glutamate (R00494, EC 3.4.19.13). Catalysed by gamma-glutamyltranspeptidase / glutathione hydrolase: ggt (WYH_02264).
* Cys-Gly => Glycine + L-Cysteine. Cys-Gly + H2O <=> L-Cysteine + Glycine (R00899, EC 3.4.11.1, 3.4.11.2). Catalysed by leucyl aminopeptidase: pepA (WYH_01122), pepB (WYH_01369); aminopeptidase N: pepN_3 (WYH_02389).
* Glutathione + L-Amino acid => (5-L-Glutamyl)-L-amino acid + Cys-Gly. Glutathione + L-Amino acid <=> Cys-Gly + (5-L-Glutamyl)-L-amino acid (R01262, EC 2.3.2.2). Catalysed by gamma-glutamyltranspeptidase / glutathione hydrolase: ggt.
* RX + Glutathione => R-S-Glutathione. RX + Glutathione <=> Halide + R-S-Glutathione (R03522, EC 2.5.1.18). Catalysed by glutathione S-transferase: yfcF (WYH_01659), WYH_02797, gstA (WYH_01016), WYH_01020, WYH_01843, yfcG (WYH_02332), gstB_2 (WYH_01925), WYH_01602, gstB_3 (WYH_03218).
* R-S-Glutathione => R-S-Cysteinylglycine + L-Glutamate. R-S-Glutathione + H2O <=> R-S-Cysteinylglycine + L-Glutamate (R03916, EC 2.3.2.2). Catalysed by gamma-glutamyltranspeptidase / glutathione hydrolase: ggt.
* R-S-Cysteinylglycine => S-Substituted L-cysteine + Glycine. R-S-Cysteinylglycine + H2O <=> S-Substituted L-cysteine + Glycine (R04951, EC 3.4.11.1, 3.4.11.2). Catalysed by leucyl aminopeptidase: pepA, pepB; aminopeptidase N: pepN_3.
* Glutathione => Glutathione disulfide. 2 Glutathione + ROOH <=> Glutathione disulfide + H2O + ROH (R12578, EC 1.11.1.27). Catalysed by glutaredoxin/glutathione-dependent peroxiredoxin: WYH_00711.
* NADP+ => NADPH. Isocitrate + NADP+ <=> 2-Oxoglutarate + CO2 + NADPH + H+ (R00267, EC 1.1.1.42). Catalysed by isocitrate dehydrogenase: icd (WYH_00166).
* NADP+ => NADPH. beta-D-Glucose 6-phosphate + NADP+ <=> D-Glucono-1,5-lactone 6-phosphate + NADPH + H+ (R02736, EC 1.1.1.363, 1.1.1.49). Catalysed by glucose-6-phosphate 1-dehydrogenase: zwf (WYH_01516).
* L-Ornithine => Putrescine. L-Ornithine <=> Putrescine + CO2 (R00670, EC 4.1.1.17). Catalysed by ornithine decarboxylase: ldc (WYH_00749).

Modules complete in this genome:
* Glutathione biosynthesis, glutamate => glutathione (M00118)
